Galactose metabolism - Sylvia atricapilla (blackcap)
KEGG pathway sati00052
Organism: Sylvia atricapilla (blackcap) (Eukaryotes > Animals > Birds > Passeriformes)
Projected from a reference pathway through KEGG orthologs, so not all of it need apply to this organism.
Only part of this genome's gene assignments is listed here.
Class: Metabolism > Carbohydrate metabolism

Galactose degradation, Leloir pathway, galactose => alpha-D-glucose-1P (module M00632, complete in this genome)
(1) D-Galactose <=> alpha-D-Galactose (R10619, EC 5.1.3.3). Catalysed by aldose 1-epimerase: GALM (136359757).
(2) alpha-D-Galactose => alpha-D-Galactose 1-phosphate. ATP + alpha-D-Galactose <=> ADP + alpha-D-Galactose 1-phosphate (R01092, EC 2.7.1.6). Catalysed by galactokinase: GALK1 (136369276).
(3) alpha-D-Galactose 1-phosphate + UDP-glucose <=> UDP-alpha-D-galactose + D-Glucose 1-phosphate. UDP-glucose + alpha-D-Galactose 1-phosphate <=> D-Glucose 1-phosphate + UDP-alpha-D-galactose (R00955, EC 2.7.7.12). Catalysed by UDPglucose--hexose-1-phosphate uridylyltransferase: GALT (136373631).
(4) UDP-alpha-D-galactose <=> UDP-glucose. UDP-glucose <=> UDP-alpha-D-galactose (R00291, EC 5.1.3.2). Catalysed by UDP-glucose 4-epimerase: GALE (136371160).

Further reactions
* D-Galactose <=> Galactitol. D-Galactose + NADH + H+ <=> Galactitol + NAD+ (R01093, EC 1.1.1.21). Catalysed by aldehyde reductase: 136361552.
* D-Tagatose 6-phosphate <=> D-Tagatose 1,6-bisphosphate. D-Tagatose 6-phosphate + ATP <=> D-Tagatose 1,6-bisphosphate + ADP (R03236, EC 2.7.1.11). Catalysed by 6-phosphofructokinase 1: PFKP (136358784), PFKL (136365582), PFKM (136372757).
* D-Tagatose 6-phosphate <=> D-Tagatose 1,6-bisphosphate. CTP + D-Tagatose 6-phosphate <=> CDP + D-Tagatose 1,6-bisphosphate (R03237, EC 2.7.1.11). Catalysed by 6-phosphofructokinase 1: PFKP, PFKL, PFKM.
* D-Tagatose 6-phosphate <=> D-Tagatose 1,6-bisphosphate. UTP + D-Tagatose 6-phosphate <=> UDP + D-Tagatose 1,6-bisphosphate (R03238, EC 2.7.1.11). Catalysed by 6-phosphofructokinase 1: PFKP, PFKL, PFKM.
* D-Tagatose 6-phosphate <=> D-Tagatose 1,6-bisphosphate. ITP + D-Tagatose 6-phosphate <=> IDP + D-Tagatose 1,6-bisphosphate (R03239, EC 2.7.1.11). Catalysed by 6-phosphofructokinase 1: PFKP, PFKL, PFKM.
* D-Galactose <=> Galactitol. D-Galactose + NADPH + H+ <=> Galactitol + NADP+ (R01095, EC 1.1.1.21). Catalysed by aldehyde reductase: 136361552.
* UDP-alpha-D-galactose => Lactose. UDP-alpha-D-galactose + D-Glucose <=> UDP + Lactose (R00503, EC 2.4.1.22). Catalysed by beta-1,4-galactosyltransferase 1: B4GALT1 (136373672); beta-1,4-galactosyltransferase 2: B4GALT2 (136364883).
* Lactose => alpha-D-Glucose + D-Galactose. Lactose + H2O <=> alpha-D-Glucose + D-Galactose (R01678, EC 3.2.1.108, 3.2.1.23). Catalysed by lactase-phlorizin hydrolase: LCT (136363866); beta-galactosidase: GLB1 (136362536).
* alpha-D-Glucose <=> alpha-D-Glucose 6-phosphate. ATP + alpha-D-Glucose <=> ADP + alpha-D-Glucose 6-phosphate (R01786, EC 2.7.1.1, 2.7.1.2). Catalysed by hexokinase: HK1 (136364418), 136364421, HK3 (136367566), HK2 (136372452); glucokinase: GCK (136372457).
* alpha-D-Glucose 6-phosphate <=> alpha-D-Glucose. alpha-D-Glucose 6-phosphate + H2O <=> alpha-D-Glucose + Orthophosphate (R01788, EC 3.1.3.9). Catalysed by glucose-6-phosphatase: G6PC2 (136363848), G6PC1 (136372255), G6PC3 (136372368).
* alpha-D-Galactosyl-(1->3)-1D-myo-inositol <=> D-Galactose + myo-Inositol. alpha-D-Galactosyl-(1->3)-1D-myo-inositol + H2O <=> myo-Inositol + D-Galactose (R01194, EC 3.2.1.22). Catalysed by alpha-galactosidase: GLA (136370515).
* Raffinose => Sucrose. Raffinose + H2O <=> D-Galactose + Sucrose (R01103, EC 3.2.1.22). Catalysed by alpha-galactosidase: GLA.
* Sucrose => D-Glucose + D-Fructose. Sucrose + H2O <=> D-Fructose + D-Glucose (R00801, EC 3.2.1.20). Catalysed by alpha-glucosidase: 136361011; maltase-glucoamylase: SI (136365725); lysosomal alpha-glucosidase: 136367896, GAA (136369434); neutral alpha-glucosidase C: GANC (136362583).
* Melibiose => D-Galactose + D-Glucose. Melibiose + H2O <=> D-Galactose + D-Glucose (R01101, EC 3.2.1.22). Catalysed by alpha-galactosidase: GLA.
* Stachyose => D-Galactose + Raffinose. Stachyose + H2O <=> Raffinose + D-Galactose (R03634, EC 3.2.1.22). Catalysed by alpha-galactosidase: GLA.
* D-Gal alpha 1->6D-Gal alpha 1->6D-Glucose => Melibiose + D-Galactose. D-Gal alpha 1->6D-Gal alpha 1->6D-Glucose + H2O <=> D-Galactose + Melibiose (R05549, EC 3.2.1.22). Catalysed by alpha-galactosidase: GLA.
* D-Glucose 1-phosphate <=> UDP-glucose. UTP + D-Glucose 1-phosphate <=> Diphosphate + UDP-glucose (R00289, EC 2.7.7.9). Catalysed by UTP--glucose-1-phosphate uridylyltransferase: UGP2 (136359635).
* D-Glucose 1-phosphate <=> alpha-D-Glucose 6-phosphate (R00959, EC 5.4.2.2). Catalysed by phosphoglucomutase: PGM1 (136365082); phosphoglucomutase / phosphopentomutase: PGM2 (136360127).
* 3-beta-D-Galactosyl-sn-glycerol <=> Glycerol + D-Galactose. 3-beta-D-Galactosyl-sn-glycerol + H2O <=> D-Galactose + Glycerol (R01104, EC 3.2.1.22). Catalysed by alpha-galactosidase: GLA.
* Epimelibiose <=> D-Mannose + D-Galactose. Epimelibiose + H2O <=> D-Mannose + D-Galactose (R01329, EC 3.2.1.22). Catalysed by alpha-galactosidase: GLA.
* Melibiitol <=> D-Sorbitol + D-Galactose. Melibiitol + H2O <=> D-Sorbitol + D-Galactose (R02926, EC 3.2.1.22). Catalysed by alpha-galactosidase: GLA.

Modules complete in this genome
* Galactose degradation, Leloir pathway, galactose => alpha-D-glucose-1P (M00632)
* UDP-Gal biosynthesis, Gal => UDP-Gal (M00554)
